Histidine metabolism - Magallana angulata (Portugese oyster)
KEGG pathway canu00340
Organism: Magallana angulata (Portugese oyster) (Eukaryotes > Animals > other Protostomes > Mollusks)
Genes are placed on KEGG's reference pathway by orthology. The organism may not use every step.
Class: Metabolism > Amino acid metabolism

## Histidine degradation, histidine => N-formiminoglutamate => glutamate (module M00045, complete in this genome)
1. L-Histidine => Urocanate. L-Histidine <=> Urocanate + Ammonia (R01168, EC 4.3.1.3). Catalysed by histidine ammonia-lyase: 128161625.
2. Urocanate => 4-Imidazolone-5-propanoate. 4-Imidazolone-5-propanoate <=> Urocanate + H2O (R02914, EC 4.2.1.49). Catalysed by urocanate hydratase: 128160553.
3. 4-Imidazolone-5-propanoate => N-Formimino-L-glutamate. 4-Imidazolone-5-propanoate + H2O <=> N-Formimino-L-glutamate (R02288, EC 3.5.2.7). Catalysed by imidazolonepropionase: 128159653.
4. N-Formimino-L-glutamate => N-Formyl-L-glutamate. Reaction R02286. No gene is listed for this step.
5. N-Formyl-L-glutamate => L-Glutamate. Reaction R00525. No gene is listed for this step.
  Alternative to steps 4-5: N-Formimino-L-glutamate <=> L-Glutamate. 5-Formiminotetrahydrofolate + L-Glutamate <=> Tetrahydrofolate + N-Formimino-L-glutamate (R02287, EC 2.1.2.5). Catalysed by glutamate formiminotransferase / formiminotetrahydrofolate cyclodeaminase: 128162828.

## Further reactions
  S-(Hercyn-2-yl)-L-cysteine S-oxide => Ergothioneine. S-(Hercyn-2-yl)-L-cysteine S-oxide + Reduced acceptor <=> Ergothioneine + Pyruvate + Ammonia + Acceptor (R11023, EC 4.4.1.36). Catalysed by hercynylcysteine S-oxide lyase: 128191759, 128183753, 128185540, 128174327, 128174350.
  N(pi)-Methyl-L-histidine => beta-Alanyl-N(pi)-methyl-L-histidine. ATP + N(pi)-Methyl-L-histidine + beta-Alanine <=> ADP + Orthophosphate + beta-Alanyl-N(pi)-methyl-L-histidine (R03286, EC 6.3.2.11). Catalysed by carnosine synthase: 128191493, 128193255, 128155782.
  Imidazole-4-acetaldehyde => Imidazole-4-acetate. Imidazole-4-acetaldehyde + NAD+ + H2O <=> Imidazole-4-acetate + NADH + H+ (R04065, EC 1.2.1.3). Catalysed by aldehyde dehydrogenase (NAD+): 128177101, 128183517; aldehyde dehydrogenase family 9 member A1: 128162343; aldehyde dehydrogenase family 7 member A1: 128178367.
  L-Histidine => Carnosine. ATP + L-Histidine + beta-Alanine <=> ADP + Orthophosphate + Carnosine (R01164, EC 6.3.2.11). Catalysed by carnosine synthase: 128191493, 128193255, 128155782.
  Carnosine => L-Histidine. Carnosine + H2O <=> beta-Alanine + L-Histidine (R01166, EC 3.4.13.18). Catalysed by cytosolic nonspecific dipeptidase: 128176850, 128176866.
  L-Histidine => Histamine. L-Histidine <=> Histamine + CO2 (R01167, EC 4.1.1.22). Catalysed by histidine decarboxylase: 128172339.
  Histamine => Imidazole-4-acetaldehyde. Histamine + Oxygen + H2O <=> Imidazole-4-acetaldehyde + Ammonia + Hydrogen peroxide (R02150, EC 1.4.3.22). Catalysed by diamine oxidase: 128176382, 128162365, 128163845, 128181948.
  N-Methylhistamine => Methylimidazole acetaldehyde. N-Methylhistamine + H2O + Oxygen <=> Methylimidazole acetaldehyde + Ammonia + Hydrogen peroxide (R04674, EC 1.4.3.22, 1.4.3.4). Catalysed by monoamine oxidase: 128164970, 128180903, 128180904, 128175522; diamine oxidase: 128176382, 128162365, 128163845, 128181948.
  Methylimidazole acetaldehyde => Methylimidazoleacetic acid. Methylimidazole acetaldehyde + NAD+ + H2O <=> Methylimidazoleacetic acid + NADH + H+ (R04996, EC 1.2.1.5). Catalysed by aldehyde dehydrogenase (NAD(P)+): 128170570.
  Carnosine => beta-Alanyl-N(pi)-methyl-L-histidine. S-Adenosyl-L-methionine + Carnosine <=> S-Adenosyl-L-homocysteine + beta-Alanyl-N(pi)-methyl-L-histidine (R02144, EC 2.1.1.22). Catalysed by carnosine N-methyltransferase: 128173191.

## Modules complete in this genome
  Histidine degradation, histidine => N-formiminoglutamate => glutamate (M00045)
